BMPR1A
Organism: Gallus gallus

Ligands in cell-cell communication lists:
BMP10: listed by ConnectomeDB2025; inferred from the human pair; PMID 16049014
BMP15: listed by ConnectomeDB2025; inferred from the human pair; PMID 12419820
BMP2 (Bone morphogenetic protein 2 (Fragment)): listed by ConnectomeDB2025; inferred from the human pair; PMID 10692589, 10712517, 10881198, 15064755, 19735544, 19956691, 21702718, 9748228
BMP4 (Bone morphogenetic protein 4): listed by ConnectomeDB2025; inferred from the human pair; PMID 11241215, 28126904, 8006002
BMP6: listed by ConnectomeDB2025; inferred from the human pair; PMID 10504300, 11401330
BMP7: listed by ConnectomeDB2025; inferred from the human pair; PMID 8006002, 8605097
BMP8A: listed by ConnectomeDB2025; inferred from the human pair; PMID 28465413
GDF10: listed by ConnectomeDB2025; inferred from the human pair; PMID 22155034
GDF5: listed by ConnectomeDB2025; inferred from the human pair; PMID 19956691, 9525338
GDF6: listed by ConnectomeDB2025; inferred from the human pair; PMID 16049014, 21702718
GDF7: listed by ConnectomeDB2025; inferred from the human pair; PMID 16049014, 21702718